UDP-alpha-D-xylose biosynthesis in Kutzneria kofuensis

Class: Nucleotide-sugar biosynthesis. Proteins placed by automatic annotation (unreviewed entries).

Other members. Genes: BJ998_009397 (A0A7W9KSY8)
